MapMan bin: Nucleotide metabolism > purines > ribonucleotide (RN) anabolism > phosphoribosyldiphosphate 5-amidotransferase
Species: Solanum lycopersicum
Database: MapMan bin assignment (PLAZA 5.0)
Identifier: 6.1.1.1
Parent bin: Nucleotide metabolism > purines > ribonucleotide (RN) anabolism

Genes assigned to this bin (2):
- LOC101250934 (amidophosphoribosyltransferase, chloroplastic)
- LOC101266758 (amidophosphoribosyltransferase, chloroplastic-like)
